Pathway: Arachidonic acid metabolism - Rissa tridactyla (black-legged kittiwake)
KEGG pathway rtd00590
Organism: Rissa tridactyla (black-legged kittiwake) (Eukaryotes > Animals > Birds > other Neoaves)
Genes are placed on KEGG's reference pathway by orthology. The organism may not use every step.
Class: Metabolism > Lipid metabolism

Reactions
Phosphatidylcholine <=> Arachidonate. Phosphatidylcholine + H2O <=> 1-Acyl-sn-glycero-3-phosphocholine + Arachidonate (R01317, EC 3.1.1.4). Catalysed by secretory phospholipase A2: 128901216, PLA2G12A (128909980), PLA2G12B (128911244), PLA2G10 (128913623), PLA2G1B (128917133), PLA2G3 (128917173), 128918314, PLA2G2E (128918315), 128918316, 128918317; phospholipase B1, membrane-associated: PLB1 (128907049); cytosolic phospholipase A2: 128908210, 128908283, PLA2G4F (128908484), 128908604, 128908605, 128908788, 128909339, PLA2G4A (128913754); calcium-independent phospholipase A2: PLA2G6 (128904331).
Arachidonate => Prostaglandin G2. Arachidonate + 2 Oxygen <=> Prostaglandin G2 (R01590, EC 1.14.99.1). Catalysed by prostaglandin-endoperoxide synthase 1: PTGS1 (128917626); prostaglandin-endoperoxide synthase 2: PTGS2 (128914219).
Prostaglandin G2 => Prostaglandin H2. Prostaglandin H2 + Acceptor + H2O <=> Prostaglandin G2 + Reduced acceptor (R00073, EC 1.14.99.1). Catalysed by prostaglandin-endoperoxide synthase 1: PTGS1; prostaglandin-endoperoxide synthase 2: PTGS2.
Prostaglandin F2alpha => 15-Keto-prostaglandin F2alpha. Prostaglandin F2alpha + NAD+ <=> 15-Keto-prostaglandin F2alpha + NADH + H+ (R02683, EC 1.1.1.141). Catalysed by 15-hydroxyprostaglandin dehydrogenase (NAD): HPGD (128910268).
Prostaglandin H2 <=> Prostaglandin E2 (R02265, EC 5.3.99.3). Catalysed by microsomal prostaglandin-E synthase 2: PTGES2 (128917474); microsomal prostaglandin-E synthase 1: PTGES (128917488); cytosolic prostaglandin-E synthase: PTGES3 (128903215).
Prostaglandin E2 => (5Z,13E)-11alpha-Hydroxy-9,15-dioxoprost-5,13-dienoate. Prostaglandin E2 + NAD+ <=> (5Z,13E)-11alpha-Hydroxy-9,15-dioxoprost-5,13-dienoate + NADH + H+ (R02580, EC 1.1.1.141). Catalysed by 15-hydroxyprostaglandin dehydrogenase (NAD): HPGD.
(5Z,13E)-11alpha-Hydroxy-9,15-dioxoprost-5,13-dienoate => (5Z)-11alpha-Hydroxy-9,15-dioxoprostanoate. (5Z)-11alpha-Hydroxy-9,15-dioxoprostanoate + NAD+ <=> (5Z,13E)-11alpha-Hydroxy-9,15-dioxoprost-5,13-dienoate + NADH + H+ (R04556, EC 1.3.1.48). Catalysed by prostaglandin reductase 3: PTGR3 (128905605); prostaglandin reductase 1: PTGR1 (128902165); prostaglandin reductase 2: PTGR2 (128909608).
(5Z,13E)-11alpha-Hydroxy-9,15-dioxoprost-5,13-dienoate => (5Z)-11alpha-Hydroxy-9,15-dioxoprostanoate. (5Z)-11alpha-Hydroxy-9,15-dioxoprostanoate + NADP+ <=> (5Z,13E)-11alpha-Hydroxy-9,15-dioxoprost-5,13-dienoate + NADPH + H+ (R04557, EC 1.3.1.48). Catalysed by prostaglandin reductase 3: PTGR3; prostaglandin reductase 1: PTGR1; prostaglandin reductase 2: PTGR2.
Prostaglandin E2 => Prostaglandin F2alpha. Prostaglandin F2alpha + NADP+ <=> Prostaglandin E2 + NADPH + H+ (R02581, EC 1.1.1.184, 1.1.1.189). Catalysed by carbonyl reductase 1: CBR1 (128912623).
Prostaglandin H2 <=> Prostaglandin D2 (R02266, EC 5.3.99.2). Catalysed by prostaglandin-H2 D-isomerase: 128917532; prostaglandin-H2 D-isomerase / glutathione transferase: HPGDS (128910076).
Prostaglandin H2 <=> Thromboxane A2 (R02268, EC 5.3.99.5). Catalysed by thromboxane-A synthase: TBXAS1 (128904214).
15(S)-HPETE => (15S)-15-Hydroxy-5,8,11-cis-13-trans-eicosatetraenoate. 2 Glutathione + 15(S)-HPETE <=> Glutathione disulfide + (15S)-15-Hydroxy-5,8,11-cis-13-trans-eicosatetraenoate + H2O (R07035, EC 1.11.1.12). Catalysed by phospholipid-hydroperoxide glutathione peroxidase: GPX4 (128900479).
15(S)-HPETE <=> 15H-11,12-EETA (R07042, EC 1.14.14.1). Catalysed by cytochrome P450 family 2 subfamily C: 128911029, 128911351, 128911515, 128911560, 128911561, 128917900; cytochrome P450 family 2 subfamily J: 128913617, 128913618.
15H-11,12-EETA => 11,12,15-THETA. 15H-11,12-EETA + H2O <=> 11,12,15-THETA (R07044, EC 1.14.14.1). Catalysed by cytochrome P450 family 2 subfamily J: 128913617, 128913618.
15(S)-HPETE <=> 11H-14,15-EETA (R07043, EC 1.14.14.1). Catalysed by cytochrome P450 family 2 subfamily C: 128911029, 128911351, 128911515, 128911560, 128911561, 128917900; cytochrome P450 family 2 subfamily J: 128913617, 128913618.
11H-14,15-EETA => 11,14,15-THETA. 11H-14,15-EETA + H2O <=> 11,14,15-THETA (R07045, EC 1.14.14.1). Catalysed by cytochrome P450 family 2 subfamily J: 128913617, 128913618.
Arachidonate => 5(S)-HPETE. Arachidonate + Oxygen <=> 5(S)-HPETE (R01595, EC 1.13.11.34). Catalysed by arachidonate 5-lipoxygenase: ALOX5 (128911621).
5(S)-HPETE => Leukotriene A4. 5(S)-HPETE <=> Leukotriene A4 + H2O (R03058, EC 1.13.11.34). Catalysed by arachidonate 5-lipoxygenase: ALOX5.
Leukotriene A4 => Leukotriene B4. Leukotriene A4 + H2O <=> Leukotriene B4 (R03057, EC 3.3.2.6). Catalysed by leukotriene-A4 hydrolase: LTA4H (128901303).
Leukotriene B4 => 12-Keto-leukotriene B4. Leukotriene B4 + NAD+ <=> 12-Keto-leukotriene B4 + H+ + NADH (R03863, EC 1.3.1.48). Catalysed by prostaglandin reductase 3: PTGR3; prostaglandin reductase 1: PTGR1; prostaglandin reductase 2: PTGR2.
Leukotriene B4 => 12-Keto-leukotriene B4. Leukotriene B4 + NADP+ <=> 12-Keto-leukotriene B4 + H+ + NADPH (R03864, EC 1.3.1.48). Catalysed by prostaglandin reductase 3: PTGR3; prostaglandin reductase 1: PTGR1; prostaglandin reductase 2: PTGR2.
Leukotriene A4 => Leukotriene C4. Leukotriene A4 + Glutathione <=> Leukotriene C4 (R03059, EC 4.4.1.20). Catalysed by leukotriene-C4 synthase: 128915945, 128916350.
Leukotriene C4 => Leukotriene D4. Leukotriene C4 + H2O <=> Leukotriene D4 + L-Glutamate (R09875, EC 3.4.19.14). Catalysed by gamma-glutamyltranspeptidase / glutathione hydrolase / leukotriene-C4 hydrolase: GGT5 (128917197), GGT1 (128917238).
5(S)-HPETE => 5(S)-HETE. 2 Glutathione + 5(S)-HPETE <=> Glutathione disulfide + 5(S)-HETE + H2O (R07034, EC 1.11.1.12). Catalysed by phospholipid-hydroperoxide glutathione peroxidase: GPX4.
12(S)-HPETE => 12(S)-HETE. 2 Glutathione + 12(S)-HPETE <=> Glutathione disulfide + 12(S)-HETE + H2O (R13043, EC 1.11.1.12). Catalysed by phospholipid-hydroperoxide glutathione peroxidase: GPX4.
Arachidonate => 20-HETE. Arachidonate + [Reduced NADPH---hemoprotein reductase] + Oxygen <=> 20-HETE + [Oxidized NADPH---hemoprotein reductase] + H2O (R07041, EC 1.14.14.80). Catalysed by long-chain fatty acid omega-monooxygenase: 128910490.
Arachidonate => 19(S)-HETE. Arachidonate + [Reduced NADPH---hemoprotein reductase] + Oxygen <=> 19(S)-HETE + [Oxidized NADPH---hemoprotein reductase] + H2O (R07046, EC 1.14.14.1, 1.14.14.80). Catalysed by cytochrome P450 family 2 subfamily J: 128913617, 128913618; long-chain fatty acid omega-monooxygenase: 128910490.
Arachidonate => 14,15-EET. Arachidonate + Oxygen + NADPH + H+ <=> 14,15-EET + NADP+ + H2O (R07048, EC 1.14.14.1). Catalysed by cytochrome P450 family 2 subfamily C: 128911029, 128911351, 128911515, 128911560, 128911561, 128917900; cytochrome P450 family 2 subfamily J: 128913617, 128913618.
14,15-EET => 14,15-DHET. 14,15-EET + H2O <=> 14,15-DHET (R07108, EC 3.3.2.10). Catalysed by soluble epoxide hydrolase / lipid-phosphate phosphatase: EPHX2 (128907632).
Arachidonate => 11,12-EET. Arachidonate + Oxygen + NADPH + H+ <=> 11,12-EET + NADP+ + H2O (R07050, EC 1.14.14.1). Catalysed by cytochrome P450 family 2 subfamily C: 128911029, 128911351, 128911515, 128911560, 128911561, 128917900; cytochrome P450 family 2 subfamily J: 128913617, 128913618.
11,12-EET => 11,12-DHET. 11,12-EET + H2O <=> 11,12-DHET (R07109, EC 3.3.2.10). Catalysed by soluble epoxide hydrolase / lipid-phosphate phosphatase: EPHX2.
Arachidonate => 8,9-EET. Arachidonate + Oxygen + NADPH + H+ <=> 8,9-EET + NADP+ + H2O (R07051, EC 1.14.14.1). Catalysed by cytochrome P450 family 2 subfamily C: 128911029, 128911351, 128911515, 128911560, 128911561, 128917900; cytochrome P450 family 2 subfamily J: 128913617, 128913618.
8,9-EET => 8,9-DHET. 8,9-EET + H2O <=> 8,9-DHET (R07110, EC 3.3.2.10). Catalysed by soluble epoxide hydrolase / lipid-phosphate phosphatase: EPHX2.
Arachidonate => 5,6-EET. Arachidonate + Oxygen + NADPH + H+ <=> 5,6-EET + NADP+ + H2O (R07052, EC 1.14.14.1). Catalysed by cytochrome P450 family 2 subfamily C: 128911029, 128911351, 128911515, 128911560, 128911561, 128917900; cytochrome P450 family 2 subfamily J: 128913617, 128913618.
5,6-EET => 5,6-DHET. 5,6-EET + H2O <=> 5,6-DHET (R07111, EC 3.3.2.10). Catalysed by soluble epoxide hydrolase / lipid-phosphate phosphatase: EPHX2.
Arachidonate => 16(R)-HETE. Arachidonate + Oxygen + NADPH + H+ <=> 16(R)-HETE + NADP+ + H2O (R07054, EC 1.14.14.1). Catalysed by cytochrome P450 family 2 subfamily C: 128911029, 128911351, 128911515, 128911560, 128911561, 128917900.
